Interleukin-10 signaling

Organism: Bos taurus
Source: Reactome R-BTA-6783783; GO: cytokine-mediated signaling pathway (GO:0019221)

Inferred computationally, by protein orthology, from the curated human pathway; names of forms and residue numbers follow that pathway's proteins.

Evidence (PubMed): 24058765, 2531194, 1730874, 7684412, 8102388, 1541819, 1371884, 9312047, 11244051, 11739506, 20087682, 14746814, 7790826, 1940799, 10508240, 15032600, 1899106, 10433356, 1533240, 8495497, 1940369, 16982608, 8402911, 25656053

Parent pathway: Signaling by Interleukins

Steps in order:

(1) IL10 dimerizes
Reaction: 2 A0A3Q1MVU8 -> IL10 dimer
Takes place in: extracellular region
Where:
  IL10 dimer = complex of 2 A0A3Q1MVU8
Evidence (PubMed): 9836587, 8897595
Next: step 2

(2) IL10 dimer binds IL10RA:JAK1
Reaction: 2 IL10RA:JAK1 [plasma membrane] + IL10 dimer [extracellular region] -> IL10 dimer:2xIL10RA:JAK1 [plasma membrane]
Where:
  IL10RA:JAK1 = complex of JAK1, IL10RA
  IL10 dimer:2xIL10RA:JAK1 = complex of 2 IL10RA:JAK1, IL10 dimer
Evidence (PubMed): 11244051, 8120391, 12374810, 8407942
Next: step 3

(3) IL10 dimer:2xIL10RA1:JAK1 binds IL10RB:TYK2
Reaction: IL10 dimer:2xIL10RA:JAK1 + 2 IL10RB:TYK2 -> IL10 dimer:2xIL10RA:JAK1:2xIL10RB:TYK2
Takes place in: plasma membrane
Where:
  IL10RB:TYK2 = complex of TYK2, IL10RB
  IL10 dimer:2xIL10RA:JAK1:2xIL10RB:TYK2 = complex of IL10 dimer:2xIL10RA:JAK1, 2 IL10RB:TYK2
Evidence (PubMed): 9312047, 15120645, 16982608, 9463407
Next: step 4

(4) JAK1,TYK2 phosphorylate JAK1,TYK2
Reaction: IL10 dimer:2xIL10RA:JAK1:2xIL10RB:TYK2 [plasma membrane] + 4 ATP [cytosol] -> 4 ADP [cytosol] + IL10 dimer:2xIL10RA:p-Y-JAK1:2xIL10RB:p-Y-TYK2 [plasma membrane]
Catalyst: IL10 dimer:2xIL10RA:JAK1:2xIL10RB:TYK2 [plasma membrane], protein tyrosine kinase activity (EC 2.7.10.2)
Where:
  IL10 dimer:2xIL10RA:p-Y-JAK1:2xIL10RB:p-Y-TYK2 = complex of 2 IL10RB:p-Y-TYK2, IL10 dimer:2xIL10RA:p-Y-JAK1
  IL10RB:p-Y-TYK2 = complex of p-Y-TYK2, IL10RB
  p-Y-TYK2: with O4'-phospho-L-tyrosine
  IL10 dimer:2xIL10RA:p-Y-JAK1 = complex of 2 IL10RA:p-Y-JAK1, IL10 dimer
  IL10RA:p-Y-JAK1 = complex of p-Y-JAK1, IL10RA
  p-Y-JAK1: with O4'-phospho-L-tyrosine
Evidence (PubMed): 7543512, 8910398, 25101218, 10433356, 7544437, 25514926, 25656053, 12559972
Next: step 5

(5) p-Y-JAK1,p-Y-TYK2 phosphorylate IL10RA
Reaction: IL10 dimer:2xIL10RA:p-Y-JAK1:2xIL10RB:p-Y-TYK2 [plasma membrane] + 2 ATP [cytosol] -> IL10 dimer:2xp-Y-IL10RA:p-Y-JAK1:2xIL10RB:p-Y-TYK2 [plasma membrane] + 2 ADP [cytosol]
Catalyst: IL10 dimer:2xIL10RA:p-Y-JAK1:2xIL10RB:p-Y-TYK2 [plasma membrane], transmembrane receptor protein tyrosine kinase activity (EC 2.7.10.1)
Where:
  IL10 dimer:2xp-Y-IL10RA:p-Y-JAK1:2xIL10RB:p-Y-TYK2 = complex of 2 IL10RB:p-Y-TYK2, IL10 dimer:2xp-Y-IL10RA:p-Y-JAK1
  IL10 dimer:2xp-Y-IL10RA:p-Y-JAK1 = complex of 2 p-Y-IL10RA:p-Y-JAK1, IL10 dimer
  p-Y-IL10RA:p-Y-JAK1 = complex of phospho-IL10RA, p-Y-JAK1
  phospho-IL10RA: with O4'-phospho-L-tyrosine at 446
Evidence (PubMed): 7543512, 24058765, 8910398, 10433356, 7544437
Next: step 6

(6) IL10 dimer:2xp-Y-IL10RA:p-Y-JAK1:2xIL10RB:p-Y-TYK2 binds STAT3
Reaction: IL10 dimer:2xp-Y-IL10RA:p-Y-JAK1:2xIL10RB:p-Y-TYK2 [plasma membrane] + STAT3 [cytosol] -> IL10 dimer:2xp-Y-IL10RA:p-Y-JAK1:2xIL10RB:p-Y-TYK2:STAT3 [plasma membrane]
Where:
  IL10 dimer:2xp-Y-IL10RA:p-Y-JAK1:2xIL10RB:p-Y-TYK2:STAT3 = complex of IL10 dimer:2xp-Y-IL10RA:p-Y-JAK1:2xIL10RB:p-Y-TYK2, STAT3
Evidence (PubMed): 8662928, 8910398, 9463379, 10779764, 10347215, 10023769
Next: step 7

(7) STAT3 is phosphorylated by p-Y-JAK1,P-Y-TYK2
Reaction: IL10 dimer:2xp-Y-IL10RA:p-Y-JAK1:2xIL10RB:p-Y-TYK2:STAT3 [plasma membrane] + ATP [cytosol] -> IL10 dimer:2xp-Y-IL10RA:p-Y-JAK1:2xIL10RB:p-Y-TYK2:p-Y705-STAT3 [plasma membrane] + ADP [cytosol]
Catalyst: IL10 dimer:2xp-Y-IL10RA:p-Y-JAK1:2xIL10RB:p-Y-TYK2:STAT3 [plasma membrane], protein tyrosine kinase activity (EC 2.7.10.2)
Where:
  IL10 dimer:2xp-Y-IL10RA:p-Y-JAK1:2xIL10RB:p-Y-TYK2:p-Y705-STAT3 = complex of IL10 dimer:2xp-Y-IL10RA:p-Y-JAK1:2xIL10RB:p-Y-TYK2, phospho-STAT3(1-770) {O4'-phospho-L-tyrosine at 705}
Evidence (PubMed): 12626585, 15919823
Next: step 8

(8) p-Y705-STAT3 dissociates from IL10 dimer:2xp-Y-IL10RA:p-Y-JAK1:2xIL10RB:p-Y-TYK2:p-Y705-STAT3
Reaction: IL10 dimer:2xp-Y-IL10RA:p-Y-JAK1:2xIL10RB:p-Y-TYK2:p-Y705-STAT3 [plasma membrane] -> IL10 dimer:2xp-Y-IL10RA:p-Y-JAK1:2xIL10RB:p-Y-TYK2 [plasma membrane] + phospho-STAT3(1-770) {O4'-phospho-L-tyrosine at 705} [cytosol]
Evidence (PubMed): 10433356
Next: step 9

(9) p-Y705-STAT3 dimerizes
Reaction: 2 phospho-STAT3(1-770) {O4'-phospho-L-tyrosine at 705} -> p-Y705-STAT3 dimer
Takes place in: cytosol
Where:
  p-Y705-STAT3 dimer = complex of 2 phospho-STAT3(1-770) {O4'-phospho-L-tyrosine at 705}
Evidence (PubMed): 12554859, 18848449, 7510216, 7512451, 21098725, 21447371, 12832402
Follows, from another pathway: p-Y705-STAT3 dissociates from IL6 receptor (in Activation of STAT3 by cadherin engagement); p‑Y705-STAT3 dissociates from IL19:IL20RA:p-JAK1:IL20RB (in Interleukin-20 family signaling); STAT3 dissociates from the IL22 receptor complex (in Interleukin-20 family signaling)
Next: step 10

(10) p-Y705-STAT3 dimer translocates from cytosol to nucleoplasm
Reaction: p-Y705-STAT3 dimer [cytosol] -> p-Y705-STAT3 dimer [nucleoplasm]
Evidence (PubMed): 24470978, 12554859, 18848449, 7512451, 15919823, 23434585

Genes (6): A0A3Q1MVU8, IL10RA, IL10RB, JAK1, STAT3, TYK2